AGORA2 Actinomyces johnsonii F0542: Inositol phosphate metabolism
Organism: Actinomyces johnsonii F0542
10 reactions and 11 genes.

1. Myo-Inositol 1-Phosphatase (MI1PP), EC 3.1.3.25
   Water + 1D-myo-inositol 1-phosphate(2-) => myo-inositol + hydrogenphosphate  (cytosol)
   Genes: HMPREF1979_RS06445

2. inositol 2 dehydrogenase (INS2D), EC 1.1.1.18
   myo-inositol + Nicotinamide adenine dinucleotide => 2-Inosose + proton + Nicotinamide adenine dinucleotide - reduced  (cytosol)
   Genes: HMPREF1979_RS11550 or HMPREF1979_RS11565 or HMPREF1979_RS10025 or HMPREF1979_RS11530

3. 2-Inosose dehydratase (2INSD), EC 4.2.1.44
   2-Inosose => D-2,3-Diketo 4-deoxy-epi-inositol + Water  (cytosol)
   Genes: HMPREF1979_RS11540 or HMPREF1979_RS10030

4. D-2,3-Diketo 4-deoxy-epi-inositol dehydratase (DKDID), EC 3.7.1
   D-2,3-Diketo 4-deoxy-epi-inositol + Water => 2-deoxy-5-keto-D-gluconic acid + proton  (cytosol)
   Genes: HMPREF1979_RS09940

5. 5-deoxy-glucuronate isomerase (EC 5.3.1.-) (5DGCLURI), EC 5.3.1.30
   5-Deoxy glucuronic acid <=> 2-deoxy-5-keto-D-gluconic acid  (cytosol)
   Genes: HMPREF1979_RS09945

6. 2-Deoxy-5-Keto-D-gluconate kinase (D5KGK), EC 2.7.1.92
   ATP + 2-deoxy-5-keto-D-gluconic acid => ADP + 6-phosphonato-5-dehydro-2-deoxy-D-gluconate(3-) + proton  (cytosol)
   Genes: HMPREF1979_RS09945 and HMPREF1979_RS07195

7. 2-Deoxy-5-keto-D-gluconate 6-phosphate aldolase (D5KGPA), EC 4.1.2.29
   6-phosphonato-5-dehydro-2-deoxy-D-gluconate(3-) => Dihydroxyacetone phosphate + 3-oxopropanoate  (cytosol)
   Genes: HMPREF1979_RS09950

8. D-2,3-Dikety 4-deoxy-epi-inisitol dehydratase (DKDID2), EC 3.7.1.22
   D-2,3-Diketo 4-deoxy-epi-inositol + Water => 5-Deoxy glucuronic acid + proton  (cytosol)
   Genes: HMPREF1979_RS09940

9. Myo-Inositol 3-Phosphatase (MI3PP), EC 3.1.3.25
   Water + 1D-myo-inositol 3-phosphate(2-) => myo-inositol + hydrogenphosphate  (cytosol)
   Genes: HMPREF1979_RS06445

10. Myo-Inositol 4-Phosphatase (MI4PP), EC 3.1.3.25
   Water + 1D-myo-inositol 4-phosphate(2-) => myo-inositol + hydrogenphosphate  (cytosol)
   Genes: HMPREF1979_RS06445

Genes: HMPREF1979_RS11540, HMPREF1979_RS10030, HMPREF1979_RS09945, HMPREF1979_RS07195, HMPREF1979_RS09950, HMPREF1979_RS09940, HMPREF1979_RS11550, HMPREF1979_RS11565, HMPREF1979_RS10025, HMPREF1979_RS11530, HMPREF1979_RS06445